# RNA biosynthesis > RNA polymerase II-dependent transcription > transcription co-activation > TAF module shared with SAGA/TFIId complexes > component TAF5

Organism: Erigeron canadensis
Source: MapMan bin assignment (PLAZA 5.0)

Genes assigned to this bin (1):
- ECA240G3507

Identifier: 15.3.4.1.1
Parent bin: RNA biosynthesis > RNA polymerase II-dependent transcription > transcription co-activation > TAF module shared with SAGA/TFIId complexes
